Pathway: Lipopolysaccharide biosynthesis - Yersinia similis
KEGG pathway ysi00540
Organism: Yersinia similis (Prokaryotes > Bacteria > Enterobacteria > Yersinia)
Derived from the reference map by orthology, which does not show that the pathway is active here.
Class: Metabolism > Glycan biosynthesis and metabolism

Lipopolysaccharide (LPS) is the major component of the outer membrane of Gram-negative bacteria consisting of three domains: a hydrophobic anchor called lipid A, a non-repeating core oligosaccharide (OS) and a repetitive glycan polymer called O-antigen or O-polysaccharide (O-PS). The enzymes for the biosynthesis of lipid A are well conserved among Gram-negative bacterial species. The core OS connecting lipid A with O-antigen is divided into inner and outer parts. Five core types, K-12 and R1-R4, are identified in Escherichia coli, with the common inner part composed of Kdo (ketodeoxyoctulosonic acid) and Hep (heptose) residues and the outer part made of various sugar residues. O-antigen is the most variable part used for serotyping of pathogenic Escherichia coli, where about 170 types are known. All three domains are involved in toxicity, pathogenicity, antimicrobial resistance and other activities.

## KDO2-lipid A biosynthesis, Raetz pathway, LpxL-LpxM type (module M00060, complete in this genome)
1) UDP-N-acetyl-alpha-D-glucosamine => UDP-3-O-(3-hydroxytetradecanoyl)-N-acetylglucosamine. (3R)-3-Hydroxytetradecanoyl-[acyl-carrier protein] + UDP-N-acetyl-alpha-D-glucosamine <=> Acyl-carrier protein + UDP-3-O-(3-hydroxytetradecanoyl)-N-acetylglucosamine (R04567, EC 2.3.1.129). Catalysed by UDP-N-acetylglucosamine acyltransferase: BF17_01435.
2) UDP-3-O-(3-hydroxytetradecanoyl)-N-acetylglucosamine => UDP-3-O-(3-hydroxytetradecanoyl)-D-glucosamine. UDP-3-O-(3-hydroxytetradecanoyl)-N-acetylglucosamine + H2O <=> UDP-3-O-(3-hydroxytetradecanoyl)-D-glucosamine + Acetate (R04587, EC 3.5.1.108). Catalysed by UDP-3-O-[3-hydroxymyristoyl] N-acetylglucosamine deacetylase: lpxC (BF17_11760).
3) UDP-3-O-(3-hydroxytetradecanoyl)-D-glucosamine => UDP-2,3-bis(3-hydroxytetradecanoyl)glucosamine. UDP-3-O-(3-hydroxytetradecanoyl)-D-glucosamine + (3R)-3-Hydroxytetradecanoyl-[acyl-carrier protein] <=> UDP-2,3-bis(3-hydroxytetradecanoyl)glucosamine + Acyl-carrier protein (R04550, EC 2.3.1.191). Catalysed by UDP-3-O-[3-hydroxymyristoyl] glucosamine N-acyltransferase: lpxD (BF17_01445).
4) UDP-2,3-bis(3-hydroxytetradecanoyl)glucosamine => Lipid X. UDP-2,3-bis(3-hydroxytetradecanoyl)glucosamine + H2O <=> UMP + Lipid X (R04549, EC 3.6.1.54). Catalysed by UDP-2,3-diacylglucosamine hydrolase: BF17_13605.
5) UDP-2,3-bis(3-hydroxytetradecanoyl)glucosamine + Lipid X => Lipid A disaccharide. UDP-2,3-bis(3-hydroxytetradecanoyl)glucosamine + Lipid X <=> UDP + Lipid A disaccharide (R04606, EC 2.4.1.182). Catalysed by lipid-A-disaccharide synthase: lpxB (BF17_01430).
6) Lipid A disaccharide => 2,3,2'3'-Tetrakis(3-hydroxytetradecanoyl)-D-glucosaminyl-1,6-beta-D-glucosamine 1,4'-bisphosphate. ATP + Lipid A disaccharide <=> ADP + 2,3,2'3'-Tetrakis(3-hydroxytetradecanoyl)-D-glucosaminyl-1,6-beta-D-glucosamine 1,4'-bisphosphate (R04657, EC 2.7.1.130). Catalysed by tetraacyldisaccharide 4'-kinase: lpxK (BF17_16170).
7) 2,3,2'3'-Tetrakis(3-hydroxytetradecanoyl)-D-glucosaminyl-1,6-beta-D-glucosamine 1,4'-bisphosphate => 3-Deoxy-D-manno-octulosonyl-lipid IV(A). 2,3,2'3'-Tetrakis(3-hydroxytetradecanoyl)-D-glucosaminyl-1,6-beta-D-glucosamine 1,4'-bisphosphate + CMP-3-deoxy-D-manno-octulosonate <=> 3-Deoxy-D-manno-octulosonyl-lipid IV(A) + CMP (R04658, EC 2.4.99.12). Catalysed by 3-deoxy-D-manno-octulosonic-acid transferase: BF17_08195.
8) 3-Deoxy-D-manno-octulosonyl-lipid IV(A) => KDO2-lipid IVA. 3-Deoxy-D-manno-octulosonyl-lipid IV(A) + CMP-3-deoxy-D-manno-octulosonate <=> KDO2-lipid IVA + CMP (R05074, EC 2.4.99.13). Catalysed by 3-deoxy-D-manno-octulosonic-acid transferase: BF17_08195.
9) KDO2-lipid IVA => Lauroyl-KDO2-lipid IV(A). Dodecanoyl-[acyl-carrier protein] + KDO2-lipid IVA <=> Lauroyl-KDO2-lipid IV(A) + Acyl-carrier protein (R05146, EC 2.3.1.241). Catalysed by Kdo2-lipid IVA lauroyltransferase/acyltransferase: BF17_21850.
10) Lauroyl-KDO2-lipid IV(A) => KDO2-lipid A. Tetradecanoyl-[acp] + Lauroyl-KDO2-lipid IV(A) <=> KDO2-lipid A + Acyl-carrier protein (R05075, EC 2.3.1.243). Catalysed by lauroyl-Kdo2-lipid IVA myristoyltransferase: BF17_19265.

## Further reactions
- 1-Dephospho-KDO2-lipid A => 1-PEtN-KDO2-lipid A. Phosphatidylethanolamine + 1-Dephospho-KDO2-lipid A <=> Diacylglycerol + 1-PEtN-KDO2-lipid A (R12202, EC 2.7.8.43). Catalysed by lipid A ethanolaminephosphotransferase: BF17_20530.
- Undecaprenyl phosphate alpha-L-Ara4N + 2,3,2'3'-Tetrakis(3-hydroxytetradecanoyl)-D-glucosaminyl-1,6-beta-D-glucosamine 1,4'-bisphosphate => Lipid IIA. Undecaprenyl phosphate alpha-L-Ara4N + 2,3,2'3'-Tetrakis(3-hydroxytetradecanoyl)-D-glucosaminyl-1,6-beta-D-glucosamine 1,4'-bisphosphate <=> Lipid IIA + di-trans,poly-cis-Undecaprenyl phosphate (R09773, EC 2.4.2.43). Catalysed by 4-amino-4-deoxy-L-arabinose transferase: arnT (BF17_20730).
- Lipid IIA => Lipid IIB. Palmitoylphosphatidylcholine + Lipid IIA <=> 2-Acyl-sn-glycero-3-phosphocholine + Lipid IIB (R12206, EC 2.3.1.251). Catalysed by lipid IVA palmitoyltransferase: BF17_17405.
- 2,3,2'3'-Tetrakis(3-hydroxytetradecanoyl)-D-glucosaminyl-1,6-beta-D-glucosamine 1,4'-bisphosphate => Lipid IVB. Palmitoylphosphatidylcholine + 2,3,2'3'-Tetrakis(3-hydroxytetradecanoyl)-D-glucosaminyl-1,6-beta-D-glucosamine 1,4'-bisphosphate <=> 2-Acyl-sn-glycero-3-phosphocholine + Lipid IVB (R12187, EC 2.3.1.251). Catalysed by lipid IVA palmitoyltransferase: BF17_17405.
- Undecaprenyl phosphate alpha-L-Ara4N + Lipid IVB => Lipid IIB. Undecaprenyl phosphate alpha-L-Ara4N + Lipid IVB <=> Lipid IIB + di-trans,poly-cis-Undecaprenyl phosphate (R12207, EC 2.4.2.43). Catalysed by 4-amino-4-deoxy-L-arabinose transferase: arnT.
- Deacyl-lipid IVA => Deacyl-lipid IVB. Palmitoylphosphatidylcholine + Deacyl-lipid IVA <=> 2-Acyl-sn-glycero-3-phosphocholine + Deacyl-lipid IVB (R12200, EC 2.3.1.251). Catalysed by lipid IVA palmitoyltransferase: BF17_17405.
- KDO2-lipid IVA => (9Z)-Hexadec-9-enoyl-KDO2-lipid IV(A). Hexadecenoyl-[acyl-carrier protein] + KDO2-lipid IVA <=> (9Z)-Hexadec-9-enoyl-KDO2-lipid IV(A) + Acyl-carrier protein (R10906, EC 2.3.1.242). Catalysed by KDO2-lipid IV(A) palmitoleoyltransferase: BF17_05605.
- (9Z)-Hexadec-9-enoyl-KDO2-lipid IV(A) => Palmitoleoyl-myristoyl-KDO2-lipid A. Tetradecanoyl-[acp] + (9Z)-Hexadec-9-enoyl-KDO2-lipid IV(A) <=> Palmitoleoyl-myristoyl-KDO2-lipid A + Acyl-carrier protein (R12197, EC 2.3.1.243). Catalysed by lauroyl-Kdo2-lipid IVA myristoyltransferase: BF17_19265.
- Undecaprenyl phosphate alpha-L-Ara4N + KDO2-lipid A => alpha-Kdo-(2->4)-alpha-Kdo-(2->6)-[4-P-L-Ara4N]-lipid A. KDO2-lipid A + Undecaprenyl phosphate alpha-L-Ara4N <=> alpha-Kdo-(2->4)-alpha-Kdo-(2->6)-[4-P-L-Ara4N]-lipid A + di-trans,poly-cis-Undecaprenyl phosphate (R09781, EC 2.4.2.43). Catalysed by 4-amino-4-deoxy-L-arabinose transferase: arnT.
- KDO2-lipid A => KDO2-lipid A 1-diphosphate. di-trans,poly-cis-Undecaprenyl diphosphate + KDO2-lipid A <=> di-trans,poly-cis-Undecaprenyl phosphate + KDO2-lipid A 1-diphosphate (R11186, EC 2.7.4.29). Catalysed by Kdo2-lipid A phosphotransferase: BF17_15530.
- KDO2-lipid A => PEtN-KDO2-lipid A. Phosphatidylethanolamine + KDO2-lipid A <=> 1,2-Diacyl-sn-glycerol + PEtN-KDO2-lipid A (R11204, EC 2.7.8.42). Catalysed by KDO II ethanolaminephosphotransferase: BF17_07105.
- KDO2-lipid A => KDO2-lipid A 1-(2-aminoethyl diphosphate). Phosphatidylethanolamine + KDO2-lipid A <=> Diacylglycerol + KDO2-lipid A 1-(2-aminoethyl diphosphate) (R11555, EC 2.7.8.43). Catalysed by lipid A ethanolaminephosphotransferase: BF17_20530.
- KDO2-lipid A 1-(2-aminoethyl diphosphate) => KDO2-lipid A 1,4'-bis(2-aminoethyl diphosphate). Phosphatidylethanolamine + KDO2-lipid A 1-(2-aminoethyl diphosphate) <=> Diacylglycerol + KDO2-lipid A 1,4'-bis(2-aminoethyl diphosphate) (R11557, EC 2.7.8.43). Catalysed by lipid A ethanolaminephosphotransferase: BF17_20530.
- KDO2-lipid A => C16-KDO2-lipid A. Palmitoylphosphatidylcholine + KDO2-lipid A <=> 2-Acyl-sn-glycero-3-phosphocholine + C16-KDO2-lipid A (R12211, EC 2.3.1.251). Catalysed by lipid IVA palmitoyltransferase: BF17_17405.
- Octadecanoyl-[acyl-carrier protein] + H. pylori KDO2-lipid IVA <=> Stearoyl-KDO2-lipid IVA + Acyl-carrier protein (R12193, EC 2.3.1.-). Catalysed by Kdo2-lipid IVA lauroyltransferase/acyltransferase: BF17_21850.
- 3-Deoxy-D-manno-octulosonyl-lipid IV(A) + CMP-3-deoxy-D-manno-octulosonate <=> Di[3-deoxy-D-manno-octulosonyl]-lipid IV(A) + CMP (R06285, EC 2.4.99.13). Catalysed by 3-deoxy-D-manno-octulosonic-acid transferase: BF17_08195.

## Other genes on the map
- BF17_08200: ADP-heptose--LPS heptosyltransferase [K02841; EC 2.4.99.23]
- BF17_08205: ADP-heptose--LPS heptosyltransferase [K02843; EC 2.4.99.24]
- BF17_11050: lipopolysaccharide biosynthesis protein [K02849; EC 2.4.99.25]

## Compounds on the reference map, across all species
UDP-N-acetyl-alpha-D-glucosamine; Acyl-carrier protein; 3-Deoxy-D-manno-octulosonate; Octadecanoyl-[acyl-carrier protein]; CMP-3-deoxy-D-manno-octulosonate; UDP-2,3-bis(3-hydroxytetradecanoyl)glucosamine; UDP-3-O-(3-hydroxytetradecanoyl)-N-acetylglucosamine; Lipid X; 2,3,2'3'-Tetrakis(3-hydroxytetradecanoyl)-D-glucosaminyl-1,6-beta-D-glucosamine 1,4'-bisphosphate; Lipid A disaccharide; Dodecanoyl-[acyl-carrier protein]; Tetradecanoyl-[acp]; UDP-3-O-(3-hydroxytetradecanoyl)-D-glucosamine; 3-Deoxy-D-manno-octulosonyl-lipid IV(A); KDO2-lipid IVA; KDO2-lipid A; Lauroyl-KDO2-lipid IV(A); ADP-L-glycero-beta-D-manno-heptose; Undecaprenyl phosphate alpha-L-Ara4N; 4-O-Phospho-alpha-Kdo-(2->6)-lipid IVA; Lipid IIA; alpha-Kdo-(2->4)-alpha-Kdo-(2->6)-[4-P-L-Ara4N]-lipid A; (9Z)-Hexadec-9-enoyl-KDO2-lipid IV(A); KDO2-lipid A 1-diphosphate; PEtN-KDO2-lipid A; KDO2-lipid A 1-(2-aminoethyl diphosphate); KDO2-lipid A 1,4'-bis(2-aminoethyl diphosphate); Lipid IVB; Deacyl-lipid IVB; Deacyl-lipid IVA; H. pylori KDO2-lipid A; Palmitoleoyl-myristoyl-KDO2-lipid A; 3'-O-Deacylated KDO2-lipid A; C16-KDO2-lipid A; 1-Dephospho-KDO2-lipid A; 1-PEtN-KDO2-lipid A; 1-PEtN-KDO-lipid A; 4'-Dephosphorylated 1-PEtN-KDO-lipid A; H. pylori KDO-lipid A; Stearoyl-KDO2-lipid IVA; Lipid IIB; (S)-2-Hydroxymyristate-modified lipid A; H. pylori KDO2-lipid IVA

## Modules complete in this genome
- KDO2-lipid A biosynthesis, Raetz pathway, LpxL-LpxM type (M00060)

## Related pathways
- Amino sugar and nucleotide sugar metabolism; Biosynthesis of various nucleotide sugars
